A KEGG organism pathway
Organism: Sulfurimonas marina (Prokaryotes > Bacteria > Campylobacterota > Sulfurimonas)
Derived from the reference map by orthology, which does not show that the pathway is active here.
Only part of this genome's gene assignments is listed here.

[Reaction sequence 1]
Step 1: Acetyl-CoA <=> Acetyl phosphate. Acetyl-CoA + Orthophosphate <=> CoA + Acetyl phosphate (R00230, EC 2.3.1.8). Catalysed by phosphate acetyltransferase: FJR03_08260.
Step 2: Acetyl phosphate <=> Acetate. ATP + Acetate <=> ADP + Acetyl phosphate (R00315, EC 2.7.2.1). Catalysed by acetate kinase: FJR03_08255.

[Further reactions]
L-Alanine <=> Pyruvate. L-Alanine + NAD+ + H2O <=> Pyruvate + Ammonia + NADH + H+ (R00396, EC 1.4.1.1). Catalysed by alanine dehydrogenase: ald (FJR03_02755).

This pathway is Taurine and hypotaurine metabolism - Sulfurimonas marina.
KEGG pathway smax00430
Class: Metabolism > Metabolism of other amino acids

[Modules complete in this genome]
Phosphate acetyltransferase-acetate kinase pathway, acetyl-CoA => acetate (M00579)
